L-lysine degradation via saccharopine pathway in Paraburkholderia megapolitana

Class: Amino-acid degradation. Proteins placed by automatic annotation (unreviewed entries).

Sub-pathway: glutaryl-CoA from L-lysine
Step 6 of 6: dihydrolipoyllysine-residue succinyltransferase (EC 2.3.1.61). Genes: SAMN05192543_10760 (A0A1I3R966)
  N(6)-[(R)-dihydrolipoyl]-L-lysyl-[protein] + succinyl-CoA = N(6)-[(R)-S(8)-succinyldihydrolipoyl]-L-lysyl-[protein] + CoA [RHEA:15213]
